Response to Aluminum stress

Organism: Citrullus lanatus
Source: Plant Reactome R-CLA-9639136; GO: response to aluminum ion (GO:0010044)

Inferred computationally, by protein orthology, from the curated rice pathway; names of forms and residue numbers follow that pathway's proteins.

Part of: Response to heavy metals

Steps (the source gives no order; links and order are inferred where one step's product is used by another):

1. Influx of Al3+
Reaction: Al3+ [extracellular region] => Al3+ [cytosol]
Catalysed by: Cla017211 [plasma membrane], aluminum ion transmembrane transporter activity
Where:
  Al3+ = aluminium(3+)
Followed by: step 2

2. Sequesteration of Al
Reaction: Al3+ [cytosol] => Al3+ [plant-type vacuole lumen]
Catalysed by: Cla018551 [plant-type vacuole membrane], ABC-type transporter activity

3. Efflux of UDP-Glucose
Reaction: UDP-Glc [cytosol] => UDP-Glc [extracellular region]
Catalysed by: STAR1:STAR2 [plasma membrane], UDP-glucose transmembrane transporter activity
Where:
  UDP-Glc = UDP-alpha-D-glucose(2-)
  STAR1:STAR2 = complex of Cla018885, Cla017861

4. Influx of Mg++
Reaction: Mg2+ [extracellular region] => Mg2+ [cytosol]
Catalysed by: Cla001611 [plasma membrane], magnesium ion transmembrane transporter activity

5. Efflux of citrate
Reaction: CIT [cytosol] => CIT [extracellular region]
Catalysed by: Cla008546 [plasma membrane], citrate transmembrane transporter activity
Where:
  CIT = citrate(3-)

Genes (6): Cla001611, Cla008546, Cla017211, Cla017861, Cla018551, Cla018885